One subsystem of EMBL GEMs Sphingomonas astaxanthinifaciens DSM 22298, a genome-scale metabolic model of Sphingomonas astaxanthinifaciens DSM 22298: 19 reactions and 16 genes.
The model file names no subsystems; reactions are grouped by the subsystem or pathway that their identifiers have in BiGG, VMH, KEGG or MetaCyc, so a group may be only a fragment of its pathway.

- D-Erythrose 4-phosphate + H2O + Phosphoenolpyruvate => 2-Dehydro-3-deoxy-D-arabino-heptonate 7-phosphate + Phosphate in the cytosol. 3-deoxy-D-arabino-heptulosonate 7-phosphate synthetase (EC 2.5.1.54), encoded by WP_029941163.1 or WP_029942008.1.
- 2-Dehydro-3-deoxy-D-arabino-heptonate 7-phosphate => 3-Dehydroquinate + Phosphate in the cytosol. 3-dehydroquinate synthase (EC 4.2.3.4), encoded by WP_037504622.1.
- 3-Dehydroquinate => 3-Dehydroshikimate + H2O in the cytosol. 3-dehydroquinate dehydratase, irreversible (EC 4.2.1.10), encoded by WP_029941135.1.
- 3-Dehydroshikimate + H+ + Nicotinamide adenine dinucleotide phosphate - reduced <=> Nicotinamide adenine dinucleotide phosphate + Shikimate in the cytosol. Shikimate dehydrogenase (EC 1.1.1.282), encoded by WP_029941687.1.
- ATP + Shikimate => ADP + H+ + Shikimate 5-phosphate in the cytosol. Shikimate kinase (EC 2.7.1.71), encoded by WP_051676544.1.
- Phosphoenolpyruvate + Shikimate 5-phosphate <=> 5-O-(1-Carboxyvinyl)-3-phosphoshikimate + Phosphate in the cytosol. 3-phosphoshikimate 1-carboxyvinyltransferase (EC 2.5.1.19), encoded by WP_084184462.1.
- 5-O-(1-Carboxyvinyl)-3-phosphoshikimate => Chorismate + Phosphate in the cytosol. Chorismate synthase (EC 4.2.3.5), encoded by WP_029941891.1.
- Chorismate + L-Glutamine => Anthranilate + L-Glutamate + H+ + Pyruvate in the cytosol. Anthranilate synthase (EC 4.1.3.27), encoded by WP_029941164.1 and WP_084184460.1.
- Anthranilate + 5-Phospho-alpha-D-ribose 1-diphosphate => Diphosphate + N-(5-Phospho-D-ribosyl)anthranilate in the cytosol. Anthranilate phosphoribosyltransferase (EC 2.4.2.18), encoded by WP_084184460.1.
- N-(5-Phospho-D-ribosyl)anthranilate => 1-(2-Carboxyphenylamino)-1-deoxy-D-ribulose 5-phosphate in the cytosol. Phosphoribosylanthranilate isomerase (irreversible) (EC 5.3.1.24), encoded by WP_029941886.1.
- 1-(2-Carboxyphenylamino)-1-deoxy-D-ribulose 5-phosphate + H+ => C'-(3-Indolyl)-glycerol 3-phosphate + CO2 + H2O in the cytosol. Indole-3-glycerol-phosphate synthase (EC 4.1.1.48), encoded by WP_029941886.1.
- C'-(3-Indolyl)-glycerol 3-phosphate + L-Serine => Glyceraldehyde 3-phosphate + H2O + L-Tryptophan in the cytosol. Tryptophan synthase (indoleglycerol phosphate) (EC 4.2.1.20), encoded by WP_029941887.1 and WP_037504475.1.
- C'-(3-Indolyl)-glycerol 3-phosphate => Glyceraldehyde 3-phosphate + Indole in the cytosol. Tryptophan synthase (indoleglycerol phosphate) (EC 4.2.1.20), encoded by WP_029941887.1 and WP_037504475.1.
- Indole + L-Serine => H2O + L-Tryptophan in the cytosol. Tryptophan synthase (indole) (EC 4.2.1.20), encoded by WP_029941887.1 and WP_037504475.1.
- 2-Oxoglutarate + L-Phenylalanine <=> L-Glutamate + Phenylpyruvate in the cytosol. Phenylalanine transaminase (EC 2.6.1.9), encoded by WP_029942275.1 or WP_051676769.1 or WP_084184510.1.
- 2-Oxoglutarate + L-Tyrosine <=> 3-(4-Hydroxyphenyl)pyruvate + L-Glutamate in the cytosol. Tyrosine transaminase (EC 2.6.1.1, 2.6.1.5, 2.6.1.57), encoded by WP_051676769.1 or WP_084184510.1.
- Coenzyme A + Phenylpyruvate + Ferredoxin (oxidized form 4:2) <=> CO2 + H+ + Phenylacetyl-CoA + Ferredoxin (reduced form 4:2) in the cytosol. Indolepyruvate ferredoxin oxidoreductase (phenylpyvurate), no gene assigned.
- Chorismate => Prephenate in the cytosol. Chorismate mutase (EC 5.4.99.5), no gene assigned.
- Nicotinamide adenine dinucleotide + Prephenate => 3-(4-Hydroxyphenyl)pyruvate + CO2 + Nicotinamide adenine dinucleotide - reduced in the cytosol. Prephenate dehydrogenase (EC 1.3.1.12), encoded by WP_084184462.1.

Subsystem: Tyrosine, Tryptophan, and Phenylalanine Metabolism